acyl-[acyl-carrier protein] thioesterase pathway in Corynebacterium pseudopelargi
Subsystem of Corynebacterium-Pseudopelargi (paromita98/RECONSTRUCTION-OF-GENOME-SCALE-METABOLIC-MODEL), a genome-scale metabolic model of Corynebacterium pseudopelargi. It holds 6 reactions and 1 gene.

- H2O + Dodecanoyl-ACP -> H+ + ACP + ddca in the cytosol. Dodecanoyl-[acyl-carrier-protein] hydrolase (EC 3.1.2.21), encoded by NZ_CP033898_1_121171_118997.
- H2O + Decanoyl-ACP -> H+ + ACP + Decanoate in the cytosol. fatty-acyl-ACP hydrolase (EC 3.1.2.14), no gene assigned.
- H2O + Myristoyl-ACP -> H+ + ACP + Myristic acid in the cytosol. fatty-acyl-ACP hydrolase (EC 3.1.2.14), no gene assigned.
- H2O + Octanoyl-ACP -> H+ + ACP + octanoate in the cytosol. fatty-acyl-ACP hydrolase (EC 3.1.2.14), no gene assigned.
- H2O + Octadecanoyl-ACP -> H+ + ACP + ocdca in the cytosol. fatty-acyl-ACP hydrolase (EC 3.1.2.14), no gene assigned.
- H2O + Stearoyl-[acyl-carrier protein] -> H+ + ACP + ocdca in the cytosol. RXN-9548 (EC 3.1.2.14), no gene assigned.